Organism: Streptomyces thermolilacinus SPC6. Proteins placed by automatic annotation (unreviewed entries).

Sub-pathway: L-valine from pyruvate
Step 1 of 4: acetolactate synthase (EC 2.2.1.6). Genes: J116_007180 (A0A1D3DPM8), J116_007185 (A0A1D3DPN3)
  2 pyruvate + H(+) = (2S)-2-acetolactate + CO2 [RHEA:25249]
Step 2 of 4: ketol-acid reductoisomerase (NADP(+)) (EC 1.1.1.86); ketol-acid reductoisomerase [NAD(P)(+)] (EC 1.1.1.383). Genes: ilvC (J116_007175, A0A1D3DPP2)
  (2R)-2,3-dihydroxy-3-methylbutanoate + NADP(+) = (2S)-2-acetolactate + NADPH + H(+) [RHEA:22068]
  (2R,3R)-2,3-dihydroxy-3-methylpentanoate + NADP(+) = (S)-2-ethyl-2-hydroxy-3-oxobutanoate + NADPH + H(+) [RHEA:13493]
Step 3 of 4: dihydroxy-acid dehydratase (EC 4.2.1.9). Genes: ilvD (J116_011505, A0A1D3DRS3)
  (2R,3R)-2,3-dihydroxy-3-methylpentanoate = (S)-3-methyl-2-oxopentanoate + H2O [RHEA:27694]
  (2R)-2,3-dihydroxy-3-methylbutanoate = 3-methyl-2-oxobutanoate + H2O [RHEA:24809]
Step 4 of 4: branched-chain-amino-acid transaminase (EC 2.6.1.42). Genes: J116_007110 (A0A1D3DPL8)
  L-leucine + 2-oxoglutarate = 4-methyl-2-oxopentanoate + L-glutamate [RHEA:18321]
  L-valine + 2-oxoglutarate = 3-methyl-2-oxobutanoate + L-glutamate [RHEA:24813]
  L-isoleucine + 2-oxoglutarate = (S)-3-methyl-2-oxopentanoate + L-glutamate [RHEA:24801]

Pathway: L-valine biosynthesis (amino-acid biosynthesis) in Streptomyces thermolilacinus SPC6.
